Pathway: Bacterial secretion system - Streptomyces kordofanensis
KEGG pathway skor03070
Organism: Streptomyces kordofanensis (Prokaryotes > Bacteria > Actinomycetota > Streptomyces)
Projected from a reference pathway through KEGG orthologs, so not all of it need apply to this organism.
Only part of this genome's gene assignments is listed here.
Class: Environmental Information Processing > Membrane transport

Gram-negative bacteria secrete a wide range of proteins whose functions include biogenesis of organelles, such as pilli and flagella, nutrient acquisition, virulence, and efflux of drugs and other toxins. Six distinct secretion systems have been shown to mediate protein export through the inner and outer membranes of Gram-negative bacteria. These pathways are highly conserved throughout the Gram-negative bacterial species. In Gram-positive bacteria, secreted proteins are commonly translocated across the single membrane by the Sec pathway or the two-arginine (Tat) pathway.

Genes:
  secE (LUW75_08940): preprotein translocase subunit SecE [K03073]
  secG (LUW75_19480): preprotein translocase subunit SecG [K03075]
  ftsY (LUW75_05055): fused signal recognition particle receptor [K03110]
